L-leucine biosynthesis in Caballeronia hypogeia

Class: Amino-acid biosynthesis. Proteins placed by automatic annotation (unreviewed entries).

Sub-pathway: L-leucine from 3-methyl-2-oxobutanoate
Step 1 of 4: 2-isopropylmalate synthase (EC 2.3.3.13). Genes: leuA (AWB79_00265, A0A157Z566), leuA (AWB79_02888, A0A158AZY8)
  3-methyl-2-oxobutanoate + acetyl-CoA + H2O = (2S)-2-isopropylmalate + CoA + H(+) [RHEA:21524]
Step 2 of 4: 3-isopropylmalate dehydratase (EC 4.2.1.33). Genes: leuD (AWB79_06479, A0A158D5E2), leuC (AWB79_06480, A0A158D5R3), leuD (AWB79_06508, A0A158D6A7), AWB79_06507 (A0A158D717)
  (2R,3S)-3-isopropylmalate = (2S)-2-isopropylmalate [RHEA:32287]
Step 3 of 4: 3-isopropylmalate dehydrogenase (EC 1.1.1.85). Genes: leuB (AWB79_06478, A0A158D580)
  (2R,3S)-3-isopropylmalate + NAD(+) = 4-methyl-2-oxopentanoate + CO2 + NADH [RHEA:32271]
Step 4 of 4: branched-chain-amino-acid transaminase (EC 2.6.1.42). Genes: ilvE (AWB79_00030, A0A157Z0H3)
  L-isoleucine + 2-oxoglutarate = (S)-3-methyl-2-oxopentanoate + L-glutamate [RHEA:24801]
  L-leucine + 2-oxoglutarate = 4-methyl-2-oxopentanoate + L-glutamate [RHEA:18321]
  L-valine + 2-oxoglutarate = 3-methyl-2-oxobutanoate + L-glutamate [RHEA:24813]
Step 4 of 4: branched-chain-amino-acid transaminase (EC 2.6.1.42). Genes: AWB79_04333 (A0A158BVV4)
  L-valine + 2-oxoglutarate = 3-methyl-2-oxobutanoate + L-glutamate [RHEA:24813]
  L-leucine + 2-oxoglutarate = 4-methyl-2-oxopentanoate + L-glutamate [RHEA:18321]
  L-isoleucine + 2-oxoglutarate = (S)-3-methyl-2-oxopentanoate + L-glutamate [RHEA:24801]
